Candidatus Phytoplasma rubi RS
==============================

Carbohydrate-active enzymes of this genome, by CAZy family (locus or protein name [GenBank protein]).
Taxonomy ID: 399025
Lineage: cellular organisms; Bacteria; Bacillati; Mycoplasmatota; Mollicutes; Acholeplasmatales; Acholeplasmataceae; Candidatus Phytoplasma; 16SrV (Elm yellows group)
Glycoside Hydrolases (GH) in 1 proteins

GH13
  RS022_03900 [WAN63314.1]